Organism: Rattus norvegicus (translated from human by orthology)
Evidence: text mining, prediction, high-throughput screens or automatic expansion of pathway diagrams; not curated as such by hand

Text-mined or predicted regulation:
- E2f4 regulates transcription of [this gene product] [HTRIdb, PAZAR, DoRothEA confidence D; PMID 17531812]
- Transcription factors without a cited paper, each regulates transcription of [this gene product]: A0A8I5ZMQ8, Ets1, Hnf4a, Tfap2c [PAZAR, DoRothEA confidence D]; A6JIQ4, A6KIC0, Elk1, Rara, Six5, Tgif2 [ReMap, DoRothEA confidence D]; A6JL60 [ENCODE-proximal]

Target: Man2c1
Identifier: F1LPQ3